# Chromatin organisation > chromatin structure > structure modulation

Organism: Physcomitrium patens
Source: MapMan bin assignment (PLAZA 5.0)

Chromatin organisation > chromatin structure > structure modulation > regulatory factor (DEK) (1):
- LOC112291427 (DEK domain-containing chromatin-associated protein 2)

Identifier: 12.1.4
Parent bin: Chromatin organisation > chromatin structure
Child terms with annotated genes: Chromatin organisation > chromatin structure > structure modulation > regulatory factor (DEK) (1)
